# Fluorobenzoate degradation - Pseudomonas yamanorum
KEGG pathway pym00364
Organism: Pseudomonas yamanorum (Prokaryotes > Bacteria > other Gammaproteobacteria > Pseudomonas)
Projected from a reference pathway through KEGG orthologs, so not all of it need apply to this organism.
Class: Metabolism > Xenobiotics biodegradation and metabolism

## Reactions
* 2-Fluorobenzoate => 2-Fluorocyclohexadiene-cis,cis-1,2-diol-1-carboxylate. 2-Fluorobenzoate + NADH + H+ + Oxygen <=> 2-Fluorocyclohexadiene-cis,cis-1,2-diol-1-carboxylate + NAD+ (R08100, EC 1.14.12.10). Catalysed by benzoate/toluate 1,2-dioxygenase subunit alpha: AK972_2993; benzoate/toluate 1,2-dioxygenase subunit beta: AK972_2992; benzoate/toluate 1,2-dioxygenase reductase component: AK972_2991.
* 2-Fluorobenzoate => 6-Fluorocyclohexadiene-cis,cis-1,2-diol-1-carboxylate. 2-Fluorobenzoate + NADH + H+ + Oxygen <=> 6-Fluorocyclohexadiene-cis,cis-1,2-diol-1-carboxylate + NAD+ (R08101, EC 1.14.12.10). Catalysed by benzoate/toluate 1,2-dioxygenase subunit alpha: AK972_2993; benzoate/toluate 1,2-dioxygenase subunit beta: AK972_2992; benzoate/toluate 1,2-dioxygenase reductase component: AK972_2991.
* 3-Fluorocatechol => 2-Fluoro-cis,cis-muconate. 3-Fluorocatechol + Oxygen <=> 2-Fluoro-cis,cis-muconate (R08114, EC 1.13.11.1). Catalysed by catechol 1,2-dioxygenase: AK972_5209.
* 4-Fluorocatechol => 3-Fluoro-cis,cis-muconate. 4-Fluorocatechol + Oxygen <=> 3-Fluoro-cis,cis-muconate (R08115, EC 1.13.11.1). Catalysed by catechol 1,2-dioxygenase: AK972_5209.
* 3-Fluoro-cis,cis-muconate <=> 4-Fluoromuconolactone (R08116, EC 5.5.1.1). Catalysed by muconate cycloisomerase: AK972_5211.
* 3-Fluorobenzoate => 3-Fluorocyclohexadiene-cis,cis-1,2-diol-1-carboxylate. 3-Fluorobenzoate + NADH + Oxygen + H+ <=> 3-Fluorocyclohexadiene-cis,cis-1,2-diol-1-carboxylate + NAD+ (R08108, EC 1.14.12.10). Catalysed by benzoate/toluate 1,2-dioxygenase subunit alpha: AK972_2993; benzoate/toluate 1,2-dioxygenase subunit beta: AK972_2992; benzoate/toluate 1,2-dioxygenase reductase component: AK972_2991.
* 3-Fluorocyclohexadiene-cis,cis-1,2-diol-1-carboxylate => 3-Fluorocatechol. 3-Fluorocyclohexadiene-cis,cis-1,2-diol-1-carboxylate + NAD+ <=> 3-Fluorocatechol + NADH + CO2 + H+ (R08111, EC 1.3.1.25). Catalysed by dihydroxycyclohexadiene carboxylate dehydrogenase: AK972_2990.
* 3-Fluorobenzoate => 5-Fluorocyclohexadiene-cis,cis-1,2-diol-1-carboxylate. 3-Fluorobenzoate + NADH + H+ + Oxygen <=> 5-Fluorocyclohexadiene-cis,cis-1,2-diol-1-carboxylate + NAD+ (R08109, EC 1.14.12.10). Catalysed by benzoate/toluate 1,2-dioxygenase subunit alpha: AK972_2993; benzoate/toluate 1,2-dioxygenase subunit beta: AK972_2992; benzoate/toluate 1,2-dioxygenase reductase component: AK972_2991.
* 5-Fluorocyclohexadiene-cis,cis-1,2-diol-1-carboxylate => 4-Fluorocatechol. 5-Fluorocyclohexadiene-cis,cis-1,2-diol-1-carboxylate + NAD+ <=> 4-Fluorocatechol + NADH + CO2 + H+ (R08112, EC 1.3.1.25). Catalysed by dihydroxycyclohexadiene carboxylate dehydrogenase: AK972_2990.
* 4-Fluorobenzoate => 4-Fluorocyclohexadiene-cis,cis-1,2-diol-1-carboxylate. 4-Fluorobenzoate + NADH + H+ + Oxygen <=> 4-Fluorocyclohexadiene-cis,cis-1,2-diol-1-carboxylate + NAD+ (R08110, EC 1.14.12.10). Catalysed by benzoate/toluate 1,2-dioxygenase subunit alpha: AK972_2993; benzoate/toluate 1,2-dioxygenase subunit beta: AK972_2992; benzoate/toluate 1,2-dioxygenase reductase component: AK972_2991.
* 4-Fluorocyclohexadiene-cis,cis-1,2-diol-1-carboxylate => 4-Fluorocatechol. 4-Fluorocyclohexadiene-cis,cis-1,2-diol-1-carboxylate + NAD+ <=> 4-Fluorocatechol + NADH + CO2 + H+ (R08113, EC 1.3.1.25). Catalysed by dihydroxycyclohexadiene carboxylate dehydrogenase: AK972_2990.

## Compounds on the reference map, across all species
Catechol; 2-Maleylacetate; 2-Chlorobenzoate; 2-Fluorobenzoate; 3-Fluorobenzoate; 4-Chlorobenzoate; 4-Fluorobenzoate; 4-Fluorobenzoyl-CoA; 4-Hydroxybenzoyl-CoA; 3,5-Dibromo-4-hydroxybenzoate; Bromoxynil; 4-Chlorobenzoyl-CoA; 2,4-Dichlorobenzoate; 2,4-Dichlorobenzoyl-CoA; Fluorobenzene; 3,5-Dibromo-4-hydroxybenzamide; 2,6-Dibromophenol; 2,6-Dibromohydroquinone; 2-Bromomaleylacetate; 3-Fluorocatechol; 4-Fluorocatechol; 3-Fluoro-cis,cis-muconate; 2-Fluoro-cis,cis-muconate; 4-Fluoromuconolactone; 5-Fluoromuconolactone; 3-Fluorocyclohexadiene-cis,cis-1,2-diol-1-carboxylate; 5-Fluorocyclohexadiene-cis,cis-1,2-diol-1-carboxylate; 4-Fluorocyclohexadiene-cis,cis-1,2-diol-1-carboxylate; 6-Fluorocyclohexadiene-cis,cis-1,2-diol-1-carboxylate; 2-Fluorocyclohexadiene-cis,cis-1,2-diol-1-carboxylate; 4-Fluorocyclohexadiene-cis,cis-1,2-diol; 1-Fluorocyclohexadiene-cis,cis-1,2-diol

## Related pathways
* Benzoate degradation
